Tryptophan Metabolism (PW411113)

Organism: [Clostridium] innocuum 2959
Category: Metabolic
Propagated by homology from PW000815

Description:
The biosynthesis of L-tryptophan begins with L-glutamine interacting with a chorismate through a anthranilate synthase which results in a L-glutamic acid, a pyruvic acid, a hydrogen ion and a 2-aminobenzoic acid. The aminobenzoic acid interacts with a phosphoribosyl pyrophosphate through an anthranilate synthase component II resulting in a pyrophosphate and a N-(5-phosphoribosyl)-anthranilate. The latter compound is then metabolized by an indole-3-glycerol phosphate synthase / phosphoribosylanthranilate isomerase resulting in a 1-(o-carboxyphenylamino)-1-deoxyribulose 5'-phosphate. This compound then interacts with a hydrogen ion through a indole-3-glycerol phosphate synthase / phosphoribosylanthranilate isomerase resulting in the release of carbon dioxide, a water molecule and a (1S,2R)-1-C-(indol-3-yl)glycerol 3-phosphate. The latter compound then interacts with a D-glyceraldehyde 3-phosphate and an Indole. The indole interacts with an L-serine through a tryptophan synthase, β subunit dimer resulting in a water molecule and an L-tryptophan. The metabolism of L-tryptophan starts with L-tryptophan being dehydrogenated by a tryptophanase / L-cysteine desulfhydrase resulting in the release of a hydrogen ion, an Indole and a 2-aminoacrylic acid. The latter compound is isomerized into a 2-iminopropanoate. This compound then interacts with a water molecule and a hydrogen ion spontaneously resulting in the release of an Ammonium and a pyruvic acid. The pyruvic acid then interacts with a coenzyme A through a NAD driven pyruvate dehydrogenase complex resulting in the release of a NADH, a carbon dioxide and an Acetyl-CoA

Proteins:
Anthranilate phosphoribosyltransferase; Indole-3-glycerol phosphate synthase; Tryptophan synthase alpha chain; Tryptophan synthase beta chain

Genes in the diagram:
trpD, trpC, HMPREF1094_00265

Compounds and other labels in the diagram:
(1S,2R)-1-C-(indol-3-yl)glycerol 3-phosphate; 1-(o-carboxyphenylamino)-1'-deoxyribulose 5'-phosphate; 2-Aminoacrylic acid; 2-Aminobenzoic acid; 2-iminopropanoate; Acetyl-CoA; Ammonium; Anthranilate phosphoribosyltransferase; Carbon dioxide; Chorismate; Coenzyme A; D-Glutamine; D-Glyceraldehyde 3-phosphate; Hydrogen Ion; Indole; L-Glutamic acid; L-Glutamine; L-Serine; L-Tryptophan;  N-(5-phosphoribosyl)-anthranilate; NAD; NADH; Phosphoribosyl pyrophosphate; Phosphotransferase system ; Protein; Pyrophosphate; Pyruvic acid; Water

Reactions among these elements:
1. 2-Aminoacrylic acid => 2-iminopropanoate
2. 2-iminopropanoate + Water + Hydrogen Ion => Ammonium + Pyruvic acid
3. NAD + Coenzyme A + Pyruvic acid => Acetyl-CoA + Carbon dioxide + NADH
4. 2-Aminobenzoic acid + Phosphoribosyl pyrophosphate => Pyrophosphate +  N-(5-phosphoribosyl)-anthranilate; enzyme: Anthranilate phosphoribosyltransferase